Protein lipoylation via exogenous pathway in Sphaerochaeta globosa str. Buddy

Class: Protein modification. Proteins placed by automatic annotation (unreviewed entries).

Sub-pathway: protein N(6)-(lipoyl)lysine from lipoate
Step 1 of 2: lipoate--protein ligase (EC 6.3.1.20). Genes: SpiBuddy_0771 (F0RY99)
  L-lysyl-[lipoyl-carrier protein] + (R)-lipoate + ATP = N(6)-[(R)-lipoyl]-L-lysyl-[lipoyl-carrier protein] + AMP + diphosphate + H(+) [RHEA:49288]
